Organism: Virgibacillus pantothenticus. Proteins placed by automatic annotation (unreviewed entries).

Sub-pathway: D-glyceraldehyde 3-phosphate and acetaldehyde from 2-deoxy-alpha-D-ribose 1-phosphate
Step 2 of 2: deoxyribose-phosphate aldolase (EC 4.1.2.4). Genes: deoC (AFK71_13085, A0A0L0QLF8), deoC (AFK71_19445, A0A0L0QS55)
  2-deoxy-D-ribose 5-phosphate = D-glyceraldehyde 3-phosphate + acetaldehyde [RHEA:12821]

Pathway: 2-deoxy-D-ribose 1-phosphate degradation (carbohydrate degradation) in Virgibacillus pantothenticus.
